Organism: Trochodendron aralioides
Source: MapMan bin assignment (PLAZA 5.0)

Genes assigned to this bin (4):
TAR362G0902, TAR371G0400, TAR629G0220, TAR636G0434

MapMan bin: Phytohormone action > signalling peptides > NCRP (non-cysteine-rich-peptide) category > PNP-peptide activity > PNP peptide receptor (PNP-R)
Identifier: 11.10.1.12.2
Parent bin: Phytohormone action > signalling peptides > NCRP (non-cysteine-rich-peptide) category > PNP-peptide activity
